Menaquinone biosynthesis in Domibacillus aminovorans

Class: Quinol/quinone metabolism. Proteins placed by automatic annotation (unreviewed entries).

Sub-pathway: menaquinol from 1,4-dihydroxy-2-naphthoate
Step 1 of 2: 1,4-dihydroxy-2-naphthoate polyprenyltransferase (EC 2.5.1.74). Genes: menA (AWH49_07795, A0A177KT03)
  an all-trans-polyprenyl diphosphate + 1,4-dihydroxy-2-naphthoate + H(+) = a 2-demethylmenaquinol + CO2 + diphosphate [RHEA:26478]
Step 2 of 2: demethylmenaquinone methyltransferase (EC 2.1.1.163). Genes: menG (AWH49_05915, A0A177KY04)
  a 2-demethylmenaquinol + S-adenosyl-L-methionine = a menaquinol + S-adenosyl-L-homocysteine + H(+) [RHEA:42640]

Not placed at a step:
Member: o-succinylbenzoate--CoA ligase (EC 6.2.1.26). Genes: menE (AWH49_07820, A0A177LBE3)
  2-succinylbenzoate + ATP + CoA = 2-succinylbenzoyl-CoA + AMP + diphosphate [RHEA:17009]
Member: 2-succinyl-5-enolpyruvyl-6-hydroxy-3-cyclohexene-1-carboxylic-acid synthase (EC 2.2.1.9). Genes: menD (AWH49_07805, A0A177L9W7)
  isochorismate + 2-oxoglutarate + H(+) = 5-enolpyruvoyl-6-hydroxy-2-succinyl-cyclohex-3-ene-1-carboxylate + CO2 [RHEA:25593]
Member: 2-succinyl-6-hydroxy-2,4-cyclohexadiene-1-carboxylate synthase (EC 4.2.99.20). Genes: menH (AWH49_07810, A0A177L9Y5)
  5-enolpyruvoyl-6-hydroxy-2-succinyl-cyclohex-3-ene-1-carboxylate = (1R,6R)-6-hydroxy-2-succinyl-cyclohexa-2,4-diene-1-carboxylate + pyruvate [RHEA:25597]
Member: 1,4-dihydroxy-2-naphthoyl-CoA synthase (EC 4.1.3.36). Genes: menB (AWH49_07815, A0A177KSF7)
  2-succinylbenzoyl-CoA + H(+) = 1,4-dihydroxy-2-naphthoyl-CoA + H2O [RHEA:26562]
Other members. Genes: AWH49_07825 (A0A177LAE3)
